Organism: Homo sapiens
Modification: phosphorylation
Evidence: text mining, prediction, high-throughput screens or automatic expansion of pathway diagrams; not curated as such by hand; the effect may be indirect

Proteins and sites reported downstream:
1. H2AX: Ser140 [REACH; PMID 26864624]

Upstream protein: RAN
Protein name: GTP-binding nuclear protein Ran